Nitrogen metabolism in Schizosaccharomyces pombe
Subsystem of ecModel_batch (Yeast-Species-GEMs, ec_Schizosaccharomyces_pombe_GEM), a genome-scale metabolic model of Schizosaccharomyces pombe. It holds 4 reactions and 4 genes.

- H2O + L-glutamate + NAD + 1.1574e-05 prot_Q9USN5 → 2-oxoglutarate + ammonium + H+ + NADH in the cytoplasm. glutamate dehydrogenase (NAD) (No1), encoded by GDH2.
- 2-oxoglutarate + ammonium + H+ + NADPH + 1.8884e-08 prot_P78804 → H2O + L-glutamate + NADP(+) in the cytoplasm. glutamate dehydrogenase (NADP) (No1), encoded by GDH3.
- ammonium + ATP + L-glutamate + 3.9124e-05 prot_Q09179 → ADP + H+ + L-glutamine + phosphate in the cytoplasm. glutamine synthetase (No1), encoded by GLN1.
- 2-oxoglutarate + H+ + L-glutamine + NADH + 1.0365e-05 prot_Q9C102 → 2 L-glutamate + NAD in the cytoplasm. glutamate synthase (NADH2) (No1), encoded by GLT1.

Genes: GDH2, GDH3, GLT1, GLN1